tetracenomycin C biosynthesis in Paragemmobacter aquarius
Subsystem of Gemmobacter-aquarius (paromita98/RECONSTRUCTION-OF-GENOME-SCALE-METABOLIC-MODEL), a genome-scale metabolic model of Paragemmobacter aquarius. It holds 3 reactions and 3 genes.

reaction | equation | compartment | EC | gene rule | PMID
malonyl-CoA carboxy-lyase (acetyl-CoA-forming) | H+ + Malonyl-CoA → CO2 + Acetyl-CoA | cytosol | 4.1.1.9 | NZ_CP028918_1_1807571_1806372 or NZ_CP028918_1_2268830_2267571 | -
Methylmalonyl-CoA carboxy-lyase | Methylmalonyl-CoA → CO2 + Propionyl-CoA | cytosol | 4.1.1.9 | NZ_CP028918_1_1807571_1806372 or NZ_CP028918_1_2268830_2267571 | -
methylmalonyl-CoA carboxy-lyase | H+ + L-methylmalonyl-CoA → CO2 + Propionyl-CoA | cytosol | 4.1.1.9 | NZ_CP028918_1_1046565_1048094 or NZ_CP028918_1_1807571_1806372 or NZ_CP028918_1_2268830_2267571 | -